Ribosome 50S subunit in Methylovulum psychrotolerans HV10 M2

Genome GCF_002209385.1 (Gammaproteobacteria); 33 of 33 orthologous groups present.

- RplA, Ribosomal protein L1 (COG0081): CEK71_RS05275 (WP_088618405.1, 231 aa)
- RplB, Ribosomal protein L2 (COG0090): CEK71_RS05210 (WP_088618395.1, 273 aa)
- RplC, Ribosomal protein L3 (COG0087): CEK71_RS05225 (WP_088618398.1, 216 aa)
- RplD, Ribosomal protein L4 (COG0088): CEK71_RS05220 (WP_088618397.1, 206 aa)
- RplE, Ribosomal protein L5 (COG0094): CEK71_RS05165 (WP_088618386.1, 179 aa)
- RplF, Ribosomal protein L6P/L9E (COG0097): CEK71_RS05150 (WP_088618384.1, 177 aa)
- RplI, Ribosomal protein L9 (COG0359): CEK71_RS15045 (WP_088620152.1, 149 aa)
- RplJ, Ribosomal protein L10 (COG0244): CEK71_RS05270 (WP_088618404.1, 175 aa)
- RplK, Ribosomal protein L11 (COG0080): CEK71_RS05280 (WP_088618406.1, 143 aa)
- RplL, Ribosomal protein L7/L12 (COG0222): CEK71_RS05265 (WP_088618403.1, 124 aa)
- RplM, Ribosomal protein L13 (COG0102): CEK71_RS13785 (WP_088619929.1, 142 aa)
- RplN, Ribosomal protein L14 (COG0093): CEK71_RS05175 (WP_088618388.1, 122 aa)
- RplO, Ribosomal protein L15 (COG0200): CEK71_RS05130 (WP_088618380.1, 144 aa)
- RplP, Ribosomal protein L16/L10AE (COG0197): CEK71_RS05190 (WP_088618391.1, 137 aa)
- RplQ, Ribosomal protein L17 (COG0203): CEK71_RS05095 (WP_088618374.1, 120 aa)
- RplR, Ribosomal protein L18 (COG0256): CEK71_RS05145 (WP_269766607.1, 118 aa)
- RplS, Ribosomal protein L19 (COG0335): CEK71_RS06735 (WP_088618669.1, 113 aa)
- RplT, Ribosomal protein L20 (COG0292): CEK71_RS16560 (WP_088620414.1, 120 aa)
- RplU, Ribosomal protein L21 (COG0261): CEK71_RS05495 (WP_088618443.1, 103 aa)
- RplV, Ribosomal protein L22 (COG0091): CEK71_RS05200 (WP_088618393.1, 111 aa)
- RplW, Ribosomal protein L23 (COG0089): CEK71_RS05215 (WP_198328468.1, 97 aa)
- RplX, Ribosomal protein L24 (COG0198): CEK71_RS05170 (WP_088618387.1, 105 aa)
- RplY, Ribosomal protein L25 (general stress protein Ctc) (COG1825): CEK71_RS19890 (WP_088621011.1, 195 aa)
- RpmA, Ribosomal protein L27 (COG0211): CEK71_RS05500 (WP_088618444.1, 86 aa)
- RpmB, Ribosomal protein L28 (COG0227): CEK71_RS16805 (WP_088620460.1, 78 aa)
- RpmC, Ribosomal protein L29 (COG0255): CEK71_RS05185 (WP_088618390.1, 63 aa)
- RpmD, Ribosomal protein L30/L7E (COG1841): CEK71_RS05135 (WP_088618381.1, 61 aa)
- RpmE, Ribosomal protein L31 (COG0254): CEK71_RS09210 (WP_088619118.1, 66 aa)
- RpmF, Ribosomal protein L32 (COG0333): CEK71_RS17150 (WP_088620523.1, 60 aa)
- RpmG, Ribosomal protein L33 (COG0267): CEK71_RS16810 (WP_019866713.1, 51 aa)
- RpmH, Ribosomal protein L34 (COG0230): CEK71_RS04490 (WP_088618262.1, 44 aa)
- RpmI, Ribosomal protein L35 (COG0291): CEK71_RS16555 (WP_088620413.1, 65 aa)
- RpmJ, Ribosomal protein L36 (COG0257): CEK71_RS05120 (WP_083930166.1, 37 aa)
